L-arabinan degradation in Hufsiella arboris

Class: Glycan metabolism. Proteins placed by automatic annotation (unreviewed entries).

Other members. Genes: GS399_07305 (A0A7K1Y871)
